Organism: Erwinia tasmaniensis Et1/99. Proteins placed by automatic annotation (unreviewed entries).

Sub-pathway: N(2)-acetyl-L-ornithine from L-glutamate
Step 1 of 4: amino-acid N-acetyltransferase (EC 2.3.1.1). Genes: argA (ETA_27430, B2VFV7)
  L-glutamate + acetyl-CoA = N-acetyl-L-glutamate + CoA + H(+) [RHEA:24292]
Step 2 of 4: acetylglutamate kinase (EC 2.7.2.8). Genes: argB (ETA_01350, B2VGA7)
  N-acetyl-L-glutamate + ATP = N-acetyl-L-glutamyl 5-phosphate + ADP [RHEA:14629]
Step 3 of 4: N-acetyl-gamma-glutamyl-phosphate reductase (EC 1.2.1.38). Genes: argC (ETA_19320, B2VDT7)
  N-acetyl-L-glutamate 5-semialdehyde + phosphate + NADP(+) = N-acetyl-L-glutamyl 5-phosphate + NADPH + H(+) [RHEA:21588]
Step 4 of 4: acetylornithine transaminase (EC 2.6.1.11); succinyldiaminopimelate transaminase (EC 2.6.1.17). Genes: argM (ETA_18590, B2VJY0), argD (ETA_31920, B2VK27)
  N(2)-acetyl-L-ornithine + 2-oxoglutarate = N-acetyl-L-glutamate 5-semialdehyde + L-glutamate [RHEA:18049]
  N-succinyl-(2S,6S)-2,6-diaminopimelate + 2-oxoglutarate = (S)-2-succinylamino-6-oxoheptanedioate + L-glutamate [RHEA:11960]

Sub-pathway: carbamoyl phosphate from bicarbonate
Step 1 of 1: carbamoyl-phosphate synthase (glutamine-hydrolyzing) (EC 6.3.5.5). Genes: carA (ETA_07180, B2VGP8)
  hydrogencarbonate + L-glutamine + 2 ATP + H2O = carbamoyl phosphate + L-glutamate + 2 ADP + phosphate + 2 H(+) [RHEA:18633]
  L-glutamine + H2O = L-glutamate + NH4(+) [RHEA:15889]
Step 1 of 1: carbamoyl-phosphate synthase (glutamine-hydrolyzing) (EC 6.3.5.5); carbamoyl-phosphate synthase (ammonia) (EC 6.3.4.16). Genes: carB (ETA_07190, B2VGQ3)
  hydrogencarbonate + L-glutamine + 2 ATP + H2O = carbamoyl phosphate + L-glutamate + 2 ADP + phosphate + 2 H(+) [RHEA:18633]
  hydrogencarbonate + NH4(+) + 2 ATP = carbamoyl phosphate + 2 ADP + phosphate + 2 H(+) [RHEA:18029]

Pathway: L-arginine biosynthesis (amino-acid biosynthesis) in Erwinia tasmaniensis Et1/99.
